# Prupe.2G263700 targets

Organism: Prunus persica
Source: PlantRegMap
Method: promoter motif matches that lie in conserved elements or pass the FunTFBS conservation filter

Targets with a functional binding site (FunTFBS) (6):
Prupe.5G177500, Prupe.7G131600, Prupe.2G117200, Prupe.8G137200, Prupe.1G202900, Prupe.8G137100

Targets with a motif in a conserved element (76):
Prupe.1G011200, Prupe.1G189800, Prupe.1G225600, Prupe.1G253600, Prupe.1G309000, Prupe.1G427600, Prupe.1G442600, Prupe.1G484400, Prupe.1G495400, Prupe.1G542600, Prupe.1G544000, Prupe.2G017800, Prupe.2G066800, Prupe.2G119000, Prupe.2G271100, Prupe.2G278200, Prupe.2G279400, Prupe.2G299900, Prupe.2G316500, Prupe.3G028300, Prupe.3G052100, Prupe.3G053000, Prupe.3G068700, Prupe.3G098100, Prupe.3G113100,
Prupe.3G117600, Prupe.3G125500, Prupe.3G174600, Prupe.3G174800, Prupe.3G179800, Prupe.3G186200, Prupe.3G195200, Prupe.3G212500, Prupe.3G223400, Prupe.3G233900, Prupe.3G249500, Prupe.3G265900, Prupe.3G302100, Prupe.4G025100, Prupe.4G046900, Prupe.4G075700, Prupe.4G089400, Prupe.4G121100, Prupe.4G126100, Prupe.4G185700, Prupe.5G075700, Prupe.5G086100, Prupe.5G126200, Prupe.5G149000, Prupe.5G192900,
Prupe.5G193000, Prupe.5G215500, Prupe.5G231900, Prupe.6G000800, Prupe.6G003500, Prupe.6G014200, Prupe.6G033800, Prupe.6G050500, Prupe.6G085200, Prupe.6G137400, Prupe.6G244400, Prupe.6G249900, Prupe.6G257900, Prupe.6G283700, Prupe.6G321800, Prupe.7G034300, Prupe.7G088300, Prupe.7G102600, Prupe.7G136200, Prupe.7G145300, Prupe.7G145400, Prupe.7G146200, Prupe.7G150700, Prupe.7G233000, Prupe.7G239400,
Prupe.8G189800
